Lipoprotein biosynthesis (diacylglyceryl transfer) in Enterococcus rotai

Class: Protein modification. Proteins placed by automatic annotation (unreviewed entries).

Member: phosphatidylglycerol--prolipoprotein diacylglyceryl transferase (EC 2.5.1.145). Genes: lgt (ATZ35_11075, A0A0U2X9Y3)
  L-cysteinyl-[prolipoprotein] + a 1,2-diacyl-sn-glycero-3-phospho-(1'-sn-glycerol) = an S-1,2-diacyl-sn-glyceryl-L-cysteinyl-[prolipoprotein] + sn-glycerol 1-phosphate + H(+) [RHEA:56712]
